FMN biosynthesis in Hymenobacter elongatus

Class: Cofactor biosynthesis. Proteins placed by automatic annotation (unreviewed entries).

Sub-pathway: FMN from riboflavin (ATP route)
Step 1 of 1: riboflavin kinase (EC 2.7.1.26); FAD synthase (EC 2.7.7.2). Genes: E5J99_10390 (A0A4Z0PLE5)
  riboflavin + ATP = FMN + ADP + H(+) [RHEA:14357]
  FMN + ATP + H(+) = FAD + diphosphate [RHEA:17237]
